Target: Pfdn2
Organism: Mus musculus (translated from human by orthology)
Identifier: O70591
Protein name: Prefoldin subunit 2

Regulation collected from pathway and interaction resources:
1. Map3k3 (Mitogen-activated protein kinase kinase kinase 3) acts on Pfdn2 [CancerCellMap, HPRD, NetPath, PhosphoPoint, SPIKE, Wang; PMID 14743216, 17145710]
2. Myc (Myc proto-oncogene protein) activates Pfdn2 [SPIKE; PMID 17093053]
3. Binding partners, no direction known: Pdrg1 [HINT, IntAct; PMID 33961781, 25036637]; Pfdn1 [HINT, HPRD, IntAct; PMID 14634002, 16876117, 30955883, 33961781, 36493755]; Pfdn4 [HINT, HPRD; PMID 14634002, 33961781]; Pfdn5 [HINT, HuRI, IntAct, Lit-BM-17; PMID 30955883, 33961781, 36493755, 25036637, 32296183, 22844532]; Polr3a [HINT, IntAct; PMID 33961781, 25036637]; Rpap3 [HINT, IntAct, Lit-BM-17; PMID 33961781, 25036637, 17643375, 19450687]; Uri1 [HINT, IntAct; PMID 15923622, 33961781, 25036637]; Uxt [HINT, IntAct, Lit-BM-17; PMID 33961781, 25036637, 14615539]; Vbp1 [HINT, HPRD, HuRI, IntAct; PMID 30955883, 33961781, 36493755, 14634002, 32296183, 32814053]; Wrap73 [HINT, SPIKE; PMID 17353931, 33961781, 17145710]